KDO(2)-lipid A biosynthesis in Tritonibacter multivorans

Class: Glycolipid biosynthesis. Proteins placed by automatic annotation (unreviewed entries).

Other members. Genes: acpP_1 (TRM7557_03506, A0A0P1GX77)
